Organism: Desulfatibacillum alkenivorans DSM 16219. Proteins placed by automatic annotation (unreviewed entries).

Sub-pathway: XMP from IMP
Step 1 of 1: IMP dehydrogenase (EC 1.1.1.205). Genes: guaB (SAMN02745216_01318, A0A1M6HTT5)
  IMP + NAD(+) + H2O = XMP + NADH + H(+) [RHEA:11708]

Pathway: XMP biosynthesis via de novo pathway (purine metabolism) in Desulfatibacillum alkenivorans DSM 16219.
